A KEGG organism pathway
Organism: Oenanthe melanoleuca (Eastern black-eared wheatear) (Eukaryotes > Animals > Birds > Passeriformes)
Projected from a reference pathway through KEGG orthologs, so not all of it need apply to this organism.

Interactions and regulation (reference wiring, genes placed by orthology):
- Key: -> activation, -| inhibition, => induced expression, =| repressed expression, --- binding, -+- dissociation, ..> indirect effect, -/- lost interaction, ... state change.
- BMP4/BMP6 -> BMPR1A/BMPR1B/ACVR1
- BMPR1A/BMPR1B/ACVR1 -> SMAD1/SMAD5/SMAD9 (phosphorylation)
- BMPR1A/BMPR1B/ACVR1 --- BMPR2/ACVR2A; the complex of HJV + NEO1
- INHBB -> BMPR1A/BMPR1B/ACVR1
- the complex of Fe3+ + TF -> TFRC
- Fe3+ --- TF
- NEO1 --- HJV
- RGMA/RGMB --- BMPR1A/BMPR1B/ACVR1
- GREM2/GREM1 -| BMP4 group (BMP4, BMP5, BMP6, BMP7, GDF5, GDF6, GDF7, AMH, 130262184 [BMP8])
- BMP4 group -> BMPR2/130265834 [AMHR2]
- NBL1 -| BMP4 group
- CHRD -| BMP4 group
- BMP4 -> BMPR1A/BMPR1B/ACVR1
- NOG/130259210 [NOG] -| BMP4 group
- BAMBI -| BMPR1A/BMPR1B/ACVR1
- SMAD1/SMAD5/SMAD9 => ID1 group (ID1, ID2, ID3, ID4)
- MAPK1 -| SMAD1/SMAD5/SMAD9; SMAD2/SMAD3
- TMEM53 -| SMAD1/SMAD5/SMAD9
- LEMD3 -| SMAD1/SMAD5/SMAD9; SMAD2/SMAD3
- THBS1 -| LTBP1
- LTBP1 -| TGFB1/TGFB2/TGFB3
- TGFB1/TGFB2/TGFB3 -> TGFBR2/130255618 [TGFBR2]
- TGFBR2/130255618 [TGFBR2] -> RHOA; PPP2CB/PPP2CA
- PPP2CB/PPP2CA -> RPS6KB2/RPS6KB1 (dephosphorylation)
- RHOA -> ROCK1
- DCN -| TGFB1/TGFB2/TGFB3
- IFNG -> SMAD6/130263180 [SMAD6] (indirect effect)
- SMAD6/130263180 [SMAD6] -| SMAD2/SMAD3; SMAD1/SMAD5/SMAD9
- SMAD6/130263180 [SMAD6] --- SMURF1/SMURF2
- SMURF1/SMURF2 -| the complex of TGFBR2/130255618 [TGFBR2] + TGFBR1
- BAMBI -| TGFBR1
- TGFBR1 -> SMAD2/SMAD3 (phosphorylation)
- ZFYVE9/ZFYVE16 -+- SMAD2/SMAD3
- SMAD2/SMAD3 -> the complex of TFDP1 + E2F5/E2F4 + RBL1
- the complex of TFDP1 + E2F5/E2F4 + RBL1 =| MYC
- the complex of SKP1 + CUL1 + RBX1 -| SMAD2/SMAD3
- SKI --- the complex of NCOR1 + SKIL + HDAC2/HDAC1 + SIN3A
- FMOD -| TGFB1/TGFB2/TGFB3
- NRROS/130262165 [LRRC32] -> TGFB1/TGFB2/TGFB3 (binding/association)
- TGIF1/TGIF2 -| SMAD2/SMAD3
- FST -| INHBA group (INHBA, INHBB, 130265691 [INHBC], 130265710 [INHBE])
- INHBA group -> ACVR2A/ACVR2B
- INHBA group -| TGFB1/TGFB2/TGFB3
- 130251395 [LEFTY] -| TGFB1/TGFB2/TGFB3
- BAMBI -| ACVR1/ACVR1B
- ACVR1/ACVR1B -> SMAD2/SMAD3 (phosphorylation)
- ACVR1B/ACVR1C -> SMAD2/SMAD3 (phosphorylation)
- SMAD2/SMAD3 => PITX2

Genes:
- SKP1 (130258942): S-phase kinase-associated protein 1 [K03094]
- CUL1 (130248947): cullin-1 [K03347]
- RBX1 (130248223): E3 ubiquitin-protein ligase RBX1 [K03868; EC 2.3.2.32]
- MAPK1 (130259590): mitogen-activated protein kinase 1 [K04371; EC 2.7.11.24]
- MYC (130250060): myc proto-oncogene protein [K04377]
- PPP2CB (130252394): serine/threonine-protein phosphatase 2A catalytic subunit beta isoform [K04382; EC 3.1.3.16]
- PPP2CA (130258941): serine/threonine-protein phosphatase 2A catalytic subunit alpha isoform [K04382; EC 3.1.3.16]
- TGFBR2 (130249502): TGF-beta receptor type-2 [K04388; EC 2.7.11.30]
- 130255618: TGF-beta receptor type-2-like [K04388; EC 2.7.11.30]
- EP300 (130248224): histone acetyltransferase p300 [K04498; EC 2.3.1.48]
- CREBBP (130259078): CREB-binding protein isoform X1 [K04498; EC 2.3.1.48]
- SMAD2 (130265087): mothers against decapentaplegic homolog 2 [K04500]
- RHOA (130258181): transforming protein RhoA [K04513]
- ROCK1 (130250328): rho-associated protein kinase 1 [K04514; EC 2.7.11.39]
- NCOR1 (130261098): nuclear receptor corepressor 1 [K04650]
- CHRD (130256844): chordin [K04657]
- 130259210: noggin [K04658]
- NOG (130260502): noggin [K04658]
- DCN (130264743): decorin [K04660]
- FST (130265337): follistatin [K04661]
- BMP4 (130254291): bone morphogenetic protein 4 [K04662]
- BMP5 (130251664): bone morphogenetic protein 5 [K04663]
- GDF5 (130261203): growth differentiation factor 5 [K04664]
- AMH (130264559): anti-mullerian hormone [K04665]
- INHBA (130249132): inhibin beta A chain [K04667]
- 130251395: left-right determination factor [K04668]
- ACVR2A (130255799): activin receptor type-2A [K04670; EC 2.7.11.30]
- BMPR2 (130255703): bone morphogenetic protein receptor type-2 [K04671; EC 2.7.11.30]
- 130265834: anti-Muellerian hormone type-2 receptor-like [K04672; EC 2.7.11.30]
- BMPR1A (130254722): bone morphogenetic protein receptor type-1A [K04673; EC 2.7.11.30]
- TGFBR1 (130249466): TGF-beta receptor type-1 [K04674; EC 2.7.11.30]
- ACVR1 (130255760): activin receptor type-1 [K04675; EC 2.7.11.30]
- SMAD1 (130251984): mothers against decapentaplegic homolog 1 [K04676]
- SMAD6 (130257163): mothers against decapentaplegic homolog 6 [K04677]
- 130263180: mothers against decapentaplegic homolog 6 [K04677]
- SMURF1 (130259159): E3 ubiquitin-protein ligase SMURF1 isoform X1 [K04678; EC 2.3.2.26]
- SMURF2 (130260379): E3 ubiquitin-protein ligase SMURF2 isoform X1 [K04678; EC 2.3.2.26]
- ZFYVE9 (130256049): zinc finger FYVE domain-containing protein 9 [K04679]
- ZFYVE16 (130264775): zinc finger FYVE domain-containing protein 16 [K04679]
- ID1 (130261261): DNA-binding protein inhibitor ID-1 [K04680]
- RBL1 (130261183): retinoblastoma-like protein 1 isoform X1 [K04681]
- E2F5 (130249326): transcription factor E2F5 [K04682]
- E2F4 (130257657): transcription factor E2F4 isoform X1 [K04682]
- TFDP1 (130248542): transcription factor Dp-1 isoform X1 [K04683]
- SP1 (130265886): transcription factor Sp1 isoform X1 [K04684]
- PITX2 (130252748): pituitary homeobox 2 isoform X1 [K04686]
- IFNG (130266695): interferon gamma [K04687]
- RPS6KB2 (130254035): ribosomal protein S6 kinase beta-2 isoform X1 [K04688; EC 2.7.11.1]
- RPS6KB1 (130260996): ribosomal protein S6 kinase beta-1 isoform X1 [K04688; EC 2.7.11.1]
- HDAC2 (130251299): histone deacetylase 2 [K06067; EC 3.5.1.98]
- HDAC1 (130262361): histone deacetylase 1 [K06067; EC 3.5.1.98]
- TFRC (130256555): transferrin receptor protein 1 [K06503]
- NEO1 (130257342): neogenin [K06766]
- FBN1 (130257400): fibrillin 1 [K06825]
- RGMB (130264652): RGM domain family member B [K06847]
- FMOD (130263771): fibromodulin [K08121]
- BAMBI (130250114): BMP and activin membrane-bound inhibitor [K10162]
- SIN3A (130257137): paired amphipathic helix protein Sin3a [K11644]
- TGFB1 (130266108): transforming growth factor beta-1 [K13375]
- TGFB2 (130251422): transforming growth factor beta-2 [K13376]
- TGFB3 (130253399): transforming growth factor beta-3 [K13377]
- ACVR1B (130265770): activin receptor type-1B [K13567; EC 2.7.11.30]
- ACVR1C (130255761): activin receptor type-1C [K13568; EC 2.7.11.30]
- BMPR1B (130252362): bone morphogenetic protein receptor type-1B isoform X1 [K13578; EC 2.7.11.30]
- ACVR2B (130250179): activin receptor type-2B isoform X1 [K13596; EC 2.7.11.30]
- TF (130256928): transferrin [K14736]
- BMP6 (130249711): bone morphogenetic protein 6 [K16620]
- BMP7 (130261394): bone morphogenetic protein 7 [K16621]
- 130262184: bone morphogenetic protein 8 [K16622]
- SMAD5 (130258641): mothers against decapentaplegic homolog 5 [K16790]
- SMAD9 (130251184): mothers against decapentaplegic homolog 9 [K16791]
- THBS1 (130253813): thrombospondin-1 [K16857]
- ID2 (130251575): DNA-binding protein inhibitor ID-2 [K17693]
- ID3 (130262313): DNA-binding protein inhibitor ID-3 [K17694]
- ID4 (130249249): DNA-binding protein inhibitor ID-4 isoform X1 [K17695]
- SKIL (130256845): Ski-like protein [K18499]
- TGIF1 (130249828): homeobox protein TGIF1 isoform X1 [K19383]
- LEMD3 (130267046): inner nuclear membrane protein Man1 [K19410]
- TGIF2 (130261170): homeobox protein TGIF2 isoform X1 [K19553]
- NBL1 (130261633): neuroblastoma suppressor of tumorigenicity 1 [K19558]
- LTBP1 (130251469): latent transforming growth factor beta binding protein 1 [K19559]
- GDF6 (130250186): growth differentiation factor 6 [K20012]
- GDF7 (130251555): growth differentiation factor 7 [K20013]
- INHBB (130255559): inhibin beta B chain [K22687]
- 130265691: inhibin beta C chain [K22688]
- 130265710: inhibin beta E chain [K22689]
- RGMA (130257553): repulsive guidance molecule A [K23096]
- HJV (130263416): hemojuvelin [K23100]
- GREM2 (130250828): gremlin [K23318]
- GREM1 (130253665): gremlin [K23318]
- THSD4 (130257355): thrombospondin type-1 domain-containing protein 4 [K23377]
- SMAD3 (130257201): mothers against decapentaplegic homolog 3 [K23605]
- 130262165: transforming growth factor beta activator LRRC32-like [K26316]
- NRROS (130256580): transforming growth factor beta activator LRRC33 [K26317]
- SKI (130261666): Ski oncogene [K26503]
- TMEM53 (130255979): transmembrane protein 53 [K28359]

Name of this pathway: TGF-beta signaling pathway - Oenanthe melanoleuca (Eastern black-eared wheatear)
KEGG pathway oma04350
Class: Environmental Information Processing > Signal transduction

The transforming growth factor-beta (TGF-beta) family members, which include TGF-betas, activins and bone morphogenetic proteins (BMPs), are structurally related secreted cytokines found in species ranging from worms and insects to mammals. A wide spectrum of cellular functions such as proliferation, apoptosis, differentiation and migration are regulated by TGF-beta family members. TGF-beta family member binds to the Type II receptor and recruits Type I, whereby Type II receptor phosphorylates and activates Type I. The Type I receptor, in turn, phosphorylates receptor-activated Smads ( R-Smads: Smad1, Smad2, Smad3, Smad5, and Smad8). Once phosphorylated, R-Smads associate with the co-mediator Smad, Smad4, and the heteromeric complex then translocates into the nucleus. In the nucleus, Smad complexes activate specific genes through cooperative interactions with other DNA-binding and coactivator (or co-repressor) proteins.
